One subsystem of Path2Models BMID000000140759, a genome-scale metabolic model of Drosophila virilis: 2 reactions and 4 genes.
The model assigns no subsystems; reactions are grouped by the KEGG pathway of their KEGG reaction, so a group may be only a fragment of its pathway. Arrows are two-way because the pipeline did not curate directions.

1. (S)-3-Hydroxybutanoyl-CoA hydro-lyase, EC 4.2.1.-, 4.2.1.116, 4.2.1.17, 4.2.1.55
   H2O + crotonoyl-CoA(4-) ⇌ (S)-3-hydroxybutanoyl-CoA(4-)  (intracellular)
   Genes: Mtpalpha or Echs1

2. Acetyl-CoA:acetyl-CoA C-acetyltransferase, EC 2.3.1.16, 2.3.1.9
   CoA + acetoacetyl-CoA(4-) ⇌ 2 acetyl-CoA(4-)  (intracellular)
   Genes: Acat2 or Acat1

Subsystem: Benzoate degradation